A KEGG organism pathway
Organism: Kaustia mangrovi (Prokaryotes > Bacteria > Alphaproteobacteria > Kaustia)
Projected from a reference pathway through KEGG orthologs, so not all of it need apply to this organism.

Reaction sequence 1:
1) L-Glutamate => N-Acetyl-L-glutamate. Acetyl-CoA + L-Glutamate <=> CoA + N-Acetyl-L-glutamate (R00259, EC 2.3.1.1). Catalysed by glutamate N-acetyltransferase / amino-acid N-acetyltransferase: argJ (HW532_10375).
2) N-Acetyl-L-glutamate => N-Acetyl-L-glutamate 5-phosphate. ATP + N-Acetyl-L-glutamate <=> ADP + N-Acetyl-L-glutamate 5-phosphate (R02649, EC 2.7.2.8). Catalysed by acetylglutamate kinase: argB (HW532_14730).
3) N-Acetyl-L-glutamate 5-phosphate => N-Acetyl-L-glutamate 5-semialdehyde. N-Acetyl-L-glutamate 5-semialdehyde + Orthophosphate + NADP+ <=> N-Acetyl-L-glutamate 5-phosphate + NADPH + H+ (R03443, EC 1.2.1.38). Catalysed by N-acetyl-gamma-glutamyl-phosphate reductase: HW532_21175.
4) N-Acetyl-L-glutamate 5-semialdehyde => N-Acetylornithine. N-Acetylornithine + 2-Oxoglutarate <=> N-Acetyl-L-glutamate 5-semialdehyde + L-Glutamate (R02283, EC 2.6.1.11). Catalysed by acetylornithine/N-succinyldiaminopimelate aminotransferase: HW532_13255.
5) N-Acetylornithine => L-Ornithine. N-Acetylornithine + H2O <=> Acetate + L-Ornithine (R00669, EC 3.5.1.16). Catalysed by acetylornithine deacetylase: argE (HW532_10480), argE (HW532_14015), HW532_16610. Alternatively: N-Acetylornithine + L-Glutamate <=> L-Ornithine + N-Acetyl-L-glutamate (R02282, EC 2.3.1.35). Catalysed by glutamate N-acetyltransferase / amino-acid N-acetyltransferase: argJ.

Reaction sequence 2:
1) Carbamoyl phosphate + L-Ornithine => L-Citrulline. Carbamoyl phosphate + L-Ornithine <=> Orthophosphate + L-Citrulline (R01398, EC 2.1.3.3). Catalysed by ornithine carbamoyltransferase: argF (HW532_12600), argF (HW532_13260).
2) L-Citrulline + L-Aspartate => N-(L-Arginino)succinate. ATP + L-Citrulline + L-Aspartate <=> AMP + Diphosphate + N-(L-Arginino)succinate (R01954, EC 6.3.4.5). Catalysed by argininosuccinate synthase: HW532_05885.
3) N-(L-Arginino)succinate => L-Arginine + Fumarate. N-(L-Arginino)succinate <=> Fumarate + L-Arginine (R01086, EC 4.3.2.1). Catalysed by argininosuccinate lyase: argH (HW532_06140), argH (HW532_15965).

Reaction sequence 3 (genes listed for only part of it):
1) Ammonia => L-Glutamine. ATP + L-Glutamate + Ammonia <=> ADP + Orthophosphate + L-Glutamine (R00253, EC 6.3.1.2). Catalysed by glutamine synthetase: HW532_06480, HW532_06960, HW532_07385, HW532_07390, HW532_09555, HW532_18250, glnA (HW532_20035).
2) L-Glutamine => Carbamoyl phosphate. 2 ATP + L-Glutamine + HCO3- + H2O <=> 2 ADP + Orthophosphate + L-Glutamate + Carbamoyl phosphate (R00575, EC 6.3.5.5). Catalysed by carbamoyl-phosphate synthase large subunit: carB (HW532_06790); carbamoyl-phosphate synthase small subunit: carA (HW532_00670).
3) Carbamoyl phosphate => L-Citrulline. Reaction R01398 (argF), as in step 1 of reaction sequence 2.
4) L-Citrulline => N-(L-Arginino)succinate. Reaction R01954 (HW532_05885), as in step 2 of reaction sequence 2.
5) N-(L-Arginino)succinate => L-Arginine. Reaction R01086 (argH), as in step 3 of reaction sequence 2.
6) L-Arginine => CO2 + Ammonia. Reaction R13308. No gene is listed for this step.

Further reactions:
N-Acetyl-L-citrulline => L-Citrulline. N-Acetyl-L-citrulline + H2O <=> Acetate + L-Citrulline (R09107, EC 3.5.1.16). Catalysed by acetylornithine deacetylase: argE, HW532_16610.
L-Arginine => L-Ornithine + Urea. L-Arginine + H2O <=> L-Ornithine + Urea (R00551, EC 3.5.3.1). Catalysed by arginase: rocF (HW532_09410).
L-Glutamate <=> Ammonia. L-Glutamate + NAD+ + H2O <=> 2-Oxoglutarate + Ammonia + NADH + H+ (R00243, EC 1.4.1.2, 1.4.1.3). Catalysed by glutamate dehydrogenase (NAD(P)+): HW532_09300; glutamate dehydrogenase: HW532_11615.
Ammonia <=> Carbamoyl phosphate. ATP + Ammonia + HCO3- <=> ADP + Carbamoyl phosphate + H2O (R00150, EC 2.7.2.2). Catalysed by carbamate kinase: arcC (HW532_07060).
L-Glutamate <=> Ammonia. L-Glutamate + NADP+ + H2O <=> 2-Oxoglutarate + Ammonia + NADPH + H+ (R00248, EC 1.4.1.3). Catalysed by glutamate dehydrogenase (NAD(P)+): HW532_09300.
L-Arginine <=> L-Citrulline. L-Arginine + H2O <=> L-Citrulline + Ammonia (R00552, EC 3.5.3.6). Catalysed by arginine deiminase: HW532_12595.
L-Glutamine => Ammonia. L-Glutamine + H2O <=> L-Glutamate + Ammonia (R00256, EC 3.5.1.2, 6.3.5.5). Catalysed by carbamoyl-phosphate synthase large subunit: carB; carbamoyl-phosphate synthase small subunit: carA; phosphoribosylformylglycinamidine synthase subunit PurQ / glutaminase: purQ (HW532_21850).
2-Oxoglutarate => L-Glutamate. L-Aspartate + 2-Oxoglutarate <=> Oxaloacetate + L-Glutamate (R00355, EC 2.6.1.1). Catalysed by aspartate aminotransferase: HW532_01045, HW532_14100.

Name of this pathway: Arginine biosynthesis - Kaustia mangrovi
KEGG pathway kmn00220
Class: Metabolism > Amino acid metabolism

Modules complete in this genome:
Ornithine biosynthesis, glutamate => ornithine (M00028)
Arginine biosynthesis, ornithine => arginine (M00844)
